Protein glycosylation in Natranaeroarchaeum sulfidigenes

Class: Protein modification. Proteins placed by automatic annotation (unreviewed entries).

Other members. Genes: aglS2 (AArcS_1839, A0A897MSN5)
